Pathway: Base excision repair - Arcanobacterium pinnipediorum
KEGG pathway apii03410
Organism: Arcanobacterium pinnipediorum (Prokaryotes > Bacteria > Actinomycetota > Arcanobacterium)
Derived from the reference map by orthology, which does not show that the pathway is active here.
Class: Genetic Information Processing > Replication and repair

Genes:
- nth (NG665_08080): endonuclease III [K10773; EC 3.2.2.-, 4.2.99.18]
- NG665_07755: uracil-DNA glycosylase [K03648; EC 3.2.2.27]
- NG665_01150: A/G-specific adenine glycosylase [K03575; EC 3.2.2.31]
- mutM (NG665_05445): bifunctional DNA-formamidopyrimidine glycosylase/DNA-(apurinic or apyrimidinic site) lyase [K10563; EC 3.2.2.23, 4.2.99.18]
- NG665_00770: exodeoxyribonuclease III [K01142; EC 3.1.11.2]
- NG665_06215: exodeoxyribonuclease III [K01142; EC 3.1.11.2]
- NG665_01975: DNA ligase (NAD(+)) LigA [K01972; EC 6.5.1.2]
